EMBL GEMs Muricauda antarctica CGMCC 1 12174: Glycolysis / Gluconeogenesis
Organism: Muricauda antarctica CGMCC 1 12174
21 reactions and 26 genes.
The model file names no subsystems; reactions are grouped by the subsystem or pathway that their identifiers have in BiGG, VMH, KEGG or MetaCyc, so a group may be only a fragment of its pathway.

- D-Glycerate 2-phosphate <=> H2O + Phosphoenolpyruvate in the cytosol. Enolase (EC 4.2.1.11), encoded by WP_072881281.1.
- ADP + H+ + Phosphoenolpyruvate => ATP + Pyruvate in the cytosol. Pyruvate kinase (EC 2.7.1.40), encoded by WP_072876281.1 or WP_072876287.1.
- CoA + NAD+ + Pyruvate => Acetyl-CoA + CO2 + NADH in the cytosol. Pyruvate dehydrogenase (EC 2.3.1.12), encoded by WP_072878403.1 and WP_072881139.1 and WP_072881141.1 and WP_072881600.1.
- NAD+ + Dihydrolipolprotein => H+ + NADH + Lipoylprotein in the cytosol. Glycine-cleavage complex (EC 1.8.1.4), encoded by WP_072881600.1.
- GTP + Oxaloacetate => CO2 + GDP + Phosphoenolpyruvate in the cytosol. PEPCK re (EC 4.1.1.32), encoded by WP_072875950.1.
- D-Glycerate 2-phosphate <=> 3-Phospho-D-glycerate in the cytosol. Phosphoglycerate mutase (EC 5.4.2.12), encoded by WP_072878662.1 or WP_072880807.1 or WP_072882127.1.
- 3-Phospho-D-glycerate + ATP <=> 3-Phospho-D-glyceroyl phosphate + ADP in the cytosol. Phosphoglycerate kinase (EC 2.7.2.3), encoded by WP_072876502.1.
- Glyceraldehyde 3-phosphate + NAD+ + Phosphate <=> 3-Phospho-D-glyceroyl phosphate + H+ + NADH in the cytosol. Glyceraldehyde-3-phosphate dehydrogenase (EC 1.2.1.59), encoded by WP_072879068.1 or WP_072879514.1 or WP_072882574.1.
- 3-Phospho-D-glyceroyl phosphate + H+ + NADPH => Glyceraldehyde 3-phosphate + NADP+ + Phosphate in the cytosol. Glyceraldehyde-3-phosphate dehydrogenase (NAD(P)+) (phosphorylating) (EC 1.2.1.59), encoded by WP_072879514.1.
- D-Fructose 1,6-bisphosphate <=> Dihydroxyacetone phosphate + Glyceraldehyde 3-phosphate in the cytosol. Fructose-bisphosphate aldolase (EC 4.1.2.13), encoded by WP_072878589.1.
- Dihydroxyacetone phosphate <=> Glyceraldehyde 3-phosphate in the cytosol. Triose-phosphate isomerase (EC 5.3.1.1), encoded by WP_072876502.1 or WP_072877154.1.
- D-Fructose 1,6-bisphosphate + H2O => D-Fructose 6-phosphate + Phosphate in the cytosol. Fructose-bisphosphatase (EC 3.1.3.11), encoded by WP_072880918.1.
- ATP + D-Fructose 6-phosphate => ADP + D-Fructose 1,6-bisphosphate + H+ in the cytosol. Phosphofructokinase (EC 2.7.1.11), encoded by WP_072879066.1.
- D-Glucose 6-phosphate <=> D-Fructose 6-phosphate in the cytosol. Glucose-6-phosphate isomerase (EC 5.3.1.9), encoded by WP_072876129.1.
- D-Glucose 6-phosphate + H2O => D-Glucose + Phosphate in the cytosol. Glucose-6-phosphate phosphatase (EC 3.1.3.9), encoded by WP_072879907.1.
- ATP + D-Glucose => ADP + D-Glucose 6-phosphate + H+ in the cytosol. Hexokinase (D-glucose:ATP) (EC 2.7.1.2), encoded by WP_072878076.1.
- Glycogen => Branching glycogen in the cytosol. 1,4-alpha-glucan branching enzyme (glycogen -> bglycogen) (EC 2.4.1.18), encoded by WP_072882872.1.
- Branching glycogen => Glycogen in the cytosol. Glycogen debranching enzyme (bglycogen -> glycogen) (EC 2.4.1.18), no gene assigned.
- Glycogen + Phosphate => D-Glucose 1-phosphate in the cytosol. Glycogen phosphorylase, encoded by WP_072882872.1.
- ATP + D-Glucose 1-phosphate + H+ => ADPglucose + Diphosphate in the cytosol. Glucose-1-phosphate adenylyltransferase (EC 2.7.7.27), no gene assigned.
- ADPglucose => ADP + Glycogen + H+ in the cytosol. Glycogen synthase (ADPGlc) (EC 2.4.1.21), encoded by WP_072876854.1 or WP_072879081.1 or WP_072881283.1.

Genes: WP_072881281.1, WP_072878589.1, WP_072880918.1, WP_072879907.1, WP_072879068.1, WP_072879514.1, WP_072882574.1, WP_072881600.1, WP_072882872.1, WP_072876854.1, WP_072879081.1, WP_072881283.1, WP_072878076.1, WP_072878403.1, WP_072881139.1, WP_072881141.1, WP_072875950.1, WP_072879066.1, WP_072876129.1, WP_072876502.1, WP_072878662.1, WP_072880807.1, WP_072882127.1, WP_072876281.1, WP_072876287.1, WP_072877154.1